Protoporphyrin-IX biosynthesis in Hymenobacter psychrotolerans DSM 18569

Class: Porphyrin-containing compound metabolism. Proteins placed by automatic annotation (unreviewed entries).

Sub-pathway: 5-aminolevulinate from L-glutamyl-tRNA(Glu)
Step 1 of 2: glutamyl-tRNA reductase (EC 1.2.1.70). Genes: hemA (SAMN02746009_00378, A0A1M6PXM6)
  (S)-4-amino-5-oxopentanoate + tRNA(Glu) + NADP(+) = L-glutamyl-tRNA(Glu) + NADPH + H(+) [RHEA:12344]
Step 2 of 2: glutamate-1-semialdehyde 2,1-aminomutase (EC 5.4.3.8). Genes: hemL (SAMN02746009_01517, A0A1M6V6T5)
  (S)-4-amino-5-oxopentanoate = 5-aminolevulinate [RHEA:14265]

Sub-pathway: coproporphyrinogen-III from 5-aminolevulinate
Step 1 of 4: porphobilinogen synthase (EC 4.2.1.24). Genes: SAMN02746009_02663 (A0A1M7AAV5)
  2 5-aminolevulinate = porphobilinogen + 2 H2O + H(+) [RHEA:24064]
Step 4 of 4: uroporphyrinogen decarboxylase (EC 4.1.1.37). Genes: hemE (SAMN02746009_02844, A0A1M7B305)
  uroporphyrinogen III + 4 H(+) = coproporphyrinogen III + 4 CO2 [RHEA:19865]
